# RNA biosynthesis > RNA polymerase II-dependent transcription > transcription co-activation > SAGA complex > DUB histone deubiquitinating module

Organism: Eragrostis curvula
Source: MapMan bin assignment (PLAZA 5.0)

RNA biosynthesis > RNA polymerase II-dependent transcription > transcription co-activation > SAGA complex > DUB histone deubiquitinating module > component SGF11 (1):
EJB05_35038

RNA biosynthesis > RNA polymerase II-dependent transcription > transcription co-activation > SAGA complex > DUB histone deubiquitinating module > component UBP22 (2):
EJB05_39910, EJB05_39890

RNA biosynthesis > RNA polymerase II-dependent transcription > transcription co-activation > SAGA complex > DUB histone deubiquitinating module > component SUS1/ENY2 (1):
EJB05_17927

Identifier: 15.3.4.3.2
Parent bin: RNA biosynthesis > RNA polymerase II-dependent transcription > transcription co-activation > SAGA complex
Child terms with annotated genes: RNA biosynthesis > RNA polymerase II-dependent transcription > transcription co-activation > SAGA complex > DUB histone deubiquitinating module > component SGF11 (1); RNA biosynthesis > RNA polymerase II-dependent transcription > transcription co-activation > SAGA complex > DUB histone deubiquitinating module > component UBP22 (2); RNA biosynthesis > RNA polymerase II-dependent transcription > transcription co-activation > SAGA complex > DUB histone deubiquitinating module > component SUS1/ENY2 (1)
